EMBL GEMs Arenimonas malthae CC JY 1: Transport, Outer Membrane Porin
Organism: Arenimonas malthae CC JY 1
61 reactions and 4 genes.
The model file names no subsystems; reactions are grouped by the subsystem or pathway that their identifiers have in BiGG, VMH, KEGG or MetaCyc, so a group may be only a fragment of its pathway.

1. 3 hydroxyphenylacetic acid transport via diffusion extracellular to periplasm
   3 Hydroxyphenylacetic acid [extracellular space] <=> 3 Hydroxyphenylacetic acid [periplasm]

2. Acetate transport via diffusion (extracellular to periplasm)
   Acetate [extracellular space] <=> Acetate [periplasm]
   Genes: WP_043800034.1 or WP_052385702.1

3. D-alanyl-D-alanine (DalaDala) transport via diffusion (extracellular to periplasm)
   D-Alanyl-D-alanine [extracellular space] <=> D-Alanyl-D-alanine [periplasm]

4. GlcNAc-anhMurNAc transport via diffusion (extracellular to periplasm)
   N-Acetyl-D-glucosamine(anhydrous)N-Acetylmuramic acid [extracellular space] <=> N-Acetyl-D-glucosamine(anhydrous)N-Acetylmuramic acid [periplasm]

5. Arsenite transport via diffusion (extracellular to periplasm)
   Arsenite [extracellular space] <=> Arsenite [periplasm]

6. L-aspartate transport via diffusion (extracellular to periplasm)
   L-Aspartate [extracellular space] <=> L-Aspartate [periplasm]

7. Butyrate transport via diffusion (extracellular to periplasm)
   Butyrate (n-C4:0) [extracellular space] <=> Butyrate (n-C4:0) [periplasm]
   Genes: WP_043800034.1 or WP_052385702.1

8. Calcium (Ca+2) transport via diffusion (extracellular to periplasm), EC 3.6.3.8
   Calcium [extracellular space] <=> Calcium [periplasm]
   Genes: WP_043800034.1 or WP_052385702.1

9. Cadmium (Cd+2) transport via diffusion (extracellular to periplasm)
   Cadmium [extracellular space] <=> Cadmium [periplasm]
   Genes: WP_043800034.1 or WP_052385702.1

10. Chitobiose transport via diffusion (extracellular to periplasm)
   N,N'-diacetylchitobiose [extracellular space] <=> N,N'-diacetylchitobiose [periplasm]

11. Chloride (Cl-1) transport via diffusion (extracellular to periplasm)
   Chloride [extracellular space] <=> Chloride [periplasm]
   Genes: WP_043800034.1 or WP_052385702.1

12. CO2 transport via diffusion (extracellular to periplasm)
   CO2 [extracellular space] <=> CO2 [periplasm]
   Genes: WP_043800034.1 or WP_052385702.1

13. Cobalt (Co+2) transport via diffusion (extracellular to periplasm)
   Co2+ [extracellular space] <=> Co2+ [periplasm]
   Genes: WP_043800034.1 or WP_052385702.1

14. Copper (Cu+2) transport via diffusion (extracellular to periplasm)
   Cu2+ [extracellular space] <=> Cu2+ [periplasm]
   Genes: WP_043800034.1 or WP_052385702.1

15. Copper (Cu+1) transport via diffusion (extracellular to periplasm)
   Cu+ [extracellular space] <=> Cu+ [periplasm]
   Genes: WP_043800034.1 or WP_052385702.1

16. L-cysteine transport via diffusion (extracellular to periplasm)
   L-Cysteine [extracellular space] <=> L-Cysteine [periplasm]

17. D-Alanine transport via diffusion (extracellular to periplasm)
   D-Alanine [extracellular space] <=> D-Alanine [periplasm]

18. 1,5-Diaminopentane transport via diffusion (extracellular to periplasm)
   1,5-Diaminopentane [extracellular space] <=> 1,5-Diaminopentane [periplasm]

19. Decanoate transport via diffusion (extracellular to periplasm)
   Decanoate (n-C10:0) [extracellular space] <=> Decanoate (n-C10:0) [periplasm]

20. Ethanolamine transport via diffusion (extracellular)
   Ethanolamine [extracellular space] <=> Ethanolamine [periplasm]

21. Ethanol transport via diffusion (extracellular to periplasm)
   Ethanol [extracellular space] <=> Ethanol [periplasm]
   Genes: WP_043800034.1 or WP_052385702.1

22. Iron (II) transport via diffusion (extracellular to periplasm)
   Fe2+ [extracellular space] <=> Fe2+ [periplasm]
   Genes: WP_043800034.1 or WP_052385702.1

23. Iron (III) transport via diffusion (extracellular to periplasm)
   Fe3+ [extracellular space] <=> Fe3+ [periplasm]
   Genes: WP_043800034.1 or WP_052385702.1

24. Formate transport via diffusion (extracellular to periplasm)
   Formate [extracellular space] <=> Formate [periplasm]
   Genes: WP_043800034.1 or WP_052385702.1

25. Fumarate transport via diffusion (extracellular to periplasm)
   Fumarate [extracellular space] <=> Fumarate [periplasm]

26. Glycero-3-phosphocholine transport via diffusion (extracellular to periplasm)
   Sn-Glycero-3-phosphocholine [extracellular space] <=> Sn-Glycero-3-phosphocholine [periplasm]

27. D-gluconate transport via diffusion (extracellular to periplasm)
   D-Gluconate [extracellular space] <=> D-Gluconate [periplasm]

28. Glucose transport via diffusion (extracellular to periplasm)
   D-Glucose [extracellular space] <=> D-Glucose [periplasm]

29. D-glucuronat transport via diffusion (extracellular to periplasm)
   D-Glucuronate [extracellular space] <=> D-Glucuronate [periplasm]
   Genes: WP_043800034.1 or WP_052385702.1

30. Glycerol-3-phosphate transport via diffusion (extracellular to periplasm)
   Glycerol 3-phosphate [extracellular space] <=> Glycerol 3-phosphate [periplasm]

31. Glycerol transport via diffusion (extracellular to periplasm)
   Glycerol [extracellular space] <=> Glycerol [periplasm]
   Genes: WP_043800034.1 or WP_052385702.1

32. H2O transport via diffusion (extracellular to periplasm)
   H2O [extracellular space] <=> H2O [periplasm]
   Genes: WP_043799903.1 or WP_043800034.1 or WP_043805349.1 or WP_052385702.1 (can also be spontaneous)

33. H2s transport via diffusion (extracellular to periplasm)
   Hydrogen sulfide [extracellular space] <=> Hydrogen sulfide [periplasm]

34. Hydrogen transport via diffusion (extracellular to periplasm)
   H2 [extracellular space] <=> H2 [periplasm]
   Genes: WP_043800034.1 or WP_052385702.1

35. Proton transport via diffusion (extracellular to periplasm)
   H+ [extracellular space] <=> H+ [periplasm]
   Genes: WP_043800034.1 or WP_052385702.1

36. Hypoxanthine transport via diffusion (extracellular to periplasm)
   Hypoxanthine [extracellular space] <=> Hypoxanthine [periplasm]
   Genes: WP_043800034.1 or WP_052385702.1

37. L-isoleucine transport via diffusion (extracellular to periplasm)
   L-Isoleucine [extracellular space] <=> L-Isoleucine [periplasm]
   Genes: WP_043800034.1 or WP_052385702.1

38. Potassium transport via diffusion (extracellular to periplasm)
   Potassium [extracellular space] <=> Potassium [periplasm]
   Genes: WP_043800034.1 or WP_052385702.1

39. L-leucine transport via diffusion (extracellular to periplasm)
   L-Leucine [extracellular space] <=> L-Leucine [periplasm]
   Genes: WP_043800034.1 or WP_052385702.1

40. L-lysine transport via diffusion (extracellular to periplasm)
   L-Lysine [extracellular space] <=> L-Lysine [periplasm]
   Genes: WP_043800034.1 or WP_052385702.1

41. Methanol transport via diffusion (extracellular to periplasm)
   Methanol [extracellular space] <=> Methanol [periplasm]
   Genes: WP_043800034.1 or WP_052385702.1

42. Magnesium (Mg+2) transport via diffusion (extracellular to periplasm)
   Magnesium [extracellular space] <=> Magnesium [periplasm]
   Genes: WP_043800034.1 or WP_052385702.1

43. Manganese (Mn+2) transport via diffusion (extracellular to periplasm)
   Mn2+ [extracellular space] <=> Mn2+ [periplasm]
   Genes: WP_043800034.1 or WP_052385702.1

44. Nitrious oxide transport via diffusion (extracellular to periplasm)
   Nitrous oxide [extracellular space] <=> Nitrous oxide [periplasm]

45. Sodium transport via diffusion (extracellular to periplasm)
   Sodium [extracellular space] <=> Sodium [periplasm]
   Genes: WP_043800034.1 or WP_052385702.1

46. Ammonia transport via diffusion (extracellular to periplasm)
   Ammonium [extracellular space] <=> Ammonium [periplasm]
   Genes: WP_043800034.1 or WP_052385702.1 (can also be spontaneous)

47. Nickel transport via diffusion (extracellular to periplasm)
   Nickel [extracellular space] <=> Nickel [periplasm]
   Genes: WP_043800034.1 or WP_052385702.1

48. Nitrite transport via diffusion (extracellular to periplasm)
   Nitrite [extracellular space] <=> Nitrite [periplasm]
   Genes: WP_043800034.1 or WP_052385702.1

49. Nitrate transport via diffusion (extracellular to periplasm)
   Nitrate [extracellular space] <=> Nitrate [periplasm]
   Genes: WP_043800034.1 or WP_052385702.1

50. Octanoate transport via diffusion (extracellular to periplasm)
   Octanoate (n-C8:0) [extracellular space] <=> Octanoate (n-C8:0) [periplasm]

51. L-phenylalanine transport via diffusion (extracellular to periplasm)
   L-Phenylalanine [extracellular space] <=> L-Phenylalanine [periplasm]

52. Phosphate transport via diffusion (extracellular to periplasm)
   Phosphate [extracellular space] <=> Phosphate [periplasm]
   Genes: WP_043800034.1 or WP_052385702.1

53. Propionate transport via diffusion
   Propionate (n-C3:0) [extracellular space] <=> Propionate (n-C3:0) [periplasm]
   Genes: WP_043800034.1 or WP_052385702.1

54. L-Prolinylglycine transport via diffusion (extracellular to periplasm)
   L-Prolinylglycine [extracellular space] <=> L-Prolinylglycine [periplasm]

55. Putrescine transport via diffusion (extracellular to periplasm)
   Putrescine [extracellular space] <=> Putrescine [periplasm]

56. Pyruvate transport via diffusion (extracellular to periplasm)
   Pyruvate [extracellular space] <=> Pyruvate [periplasm]
   Genes: WP_043800034.1 or WP_052385702.1

57. Sulfate transport via diffusion (extracellular to periplasm)
   Sulfate [extracellular space] <=> Sulfate [periplasm]
   Genes: WP_043800034.1 or WP_052385702.1

58. Succinate transport via diffusion (extracellular to periplasm)
   Succinate [extracellular space] <=> Succinate [periplasm]

59. D-tartrate transport via diffusion (extracellular to periplasm)
   D-tartrate [extracellular space] <=> D-tartrate [periplasm]

60. L-valine transport via diffusion (extracellular to periplasm)
   L-Valine [extracellular space] <=> L-Valine [periplasm]
   Genes: WP_043800034.1 or WP_052385702.1

61. Zinc (Zn+2) transport via diffusion (extracellular to periplasm)
   Zinc [extracellular space] <=> Zinc [periplasm]
   Genes: WP_043800034.1 or WP_052385702.1

Genes: WP_043800034.1, WP_052385702.1, WP_043799903.1, WP_043805349.1